Protein modification > phosphorylation > CAMK protein kinase superfamily > protein kinase (PEPRK)
Helianthus annuus, MapMan bin assignment (PLAZA 5.0)

Identifier: 18.4.5.6
Parent bin: Protein modification > phosphorylation > CAMK protein kinase superfamily

Genes assigned to this bin (5):
HanXRQChr08g0226221 HanXRQChr07g0206801 HanXRQChr03g0068171 HanXRQChr14g0461941 HanXRQChr02g0046681
